# Efferocytosis - Rosa chinensis (China rose)
KEGG pathway rcn04148
Organism: Rosa chinensis (China rose) (Eukaryotes > Plants > Eudicots > Rose family)
The steps and any description are KEGG's general ones. This genome's genes are matched to them by orthology.
Class: Cellular Processes > Transport and catabolism

[Interactions and regulation (reference wiring, genes placed by orthology)]
112188960 [DRS2]/112192091 [DRS2]/112196952 [DRS2] binds 112164507 [TMEM30]/112165733 [TMEM30].
112188960 [DRS2]/112192091 [DRS2]/112196952 [DRS2] changes state to Phosphatidylserine.
112189155 [MAP2K1] phosphorylates 112165368 [ERK].
112165368 [ERK] indirectly induces expression of 112169882 [ATP2A].
112167707 [RAB5A] group (112167707 [RAB5A], 112187650 [RAB5A], 112188453 [RAB5A], 112195461 [RAB5A]) binds 112168088 [VPS3] group (112168088 [VPS3], 112182158 [VPS8], 112185465 [VPS11], 112187164 [VPS16], 112188081 [VPS18], 112182342 [VPS33A]).
S-Adenosyl-L-methionine activates 112185516 [DNMT3]/112188205 [DNMT3].
112185516 [DNMT3]/112188205 [DNMT3] indirectly inhibits 112187623 [DUSP2S].
112187623 [DUSP2S] inhibits 112165368 [ERK].
112183900 [PQLC2]/112194925 [PQLC2] changes state to L-Arginine.
112185465 [VPS11] group (112185465 [VPS11], 112187164 [VPS16], 112188081 [VPS18], 112182342 [VPS33A], 112189129 [VPS39], 112190487 [VPS39], 112164544 [VPS41]) binds 112172444 [RAB7A] group (112172444 [RAB7A], 112173906 [RAB7A], 112189241 [RAB7A], 112190689 [RAB7A]).

[Genes]
112164982: sphingosine kinase 1 isoform X1 [K04718; EC 2.7.1.91]
112165368: mitogen-activated protein kinase homolog NTF6 [K04371; EC 2.7.11.24]
112189155: mitogen-activated protein kinase kinase 6 isoform X1 [K04368; EC 2.7.12.2]
112185516: DNA (cytosine-5)-methyltransferase DRM2 isoform X1 [K17398; EC 2.1.1.37]
112188205: DNA (cytosine-5)-methyltransferase DRM2 isoform X1 [K17398; EC 2.1.1.37]
112169882: calcium-transporting ATPase 3, endoplasmic reticulum-type [K05853; EC 7.2.2.10]
112187623: protein-tyrosine-phosphatase IBR5 [K04459; EC 3.1.3.16, 3.1.3.48]
112188960: phospholipid-transporting ATPase 1 isoform X1 [K14802; EC 7.6.2.1]
112192091: phospholipid-transporting ATPase 1 isoform X1 [K14802; EC 7.6.2.1]
112196952: phospholipid-transporting ATPase 3 [K14802; EC 7.6.2.1]
112164507: ALA-interacting subunit 3 [K26935]
112165733: putative ALA-interacting subunit 2 isoform X1 [K26935]
112172302: rac-like GTP-binding protein RAC1 [K04392]
112173840: rac-like GTP-binding protein 5 [K04392]
112176621: rac-like GTP-binding protein 3 [K04392]
112180580: rac-like GTP-binding protein RAC2 [K04392]
112182353: rac-like GTP-binding protein ARAC7 [K04392]
112183291: rac-like GTP-binding protein RAC2 [K04392]
112184278: rac-like GTP-binding protein ARAC7 [K04392]
112187198: rac-like GTP-binding protein ARAC1 [K04392]
112189418: rac-like GTP-binding protein ARAC7 [K04392]
112190115: rac-like GTP-binding protein ARAC7 [K04392]
112195202: rac-like GTP-binding protein ARAC7 [K04392]
112190218: calreticulin-3 [K08057]
112192403: calreticulin-3 [K08057]
112193807: calreticulin isoform X1 [K08057]
112167707: ras-related protein RABF2a [K07887]
112187650: ras-related protein Rab5 isoform X1 [K07887]
112188453: ras-related protein RHN1 isoform X1 [K07887]
112195461: ras-related protein RABF1 [K07887]
112168088: vacuolar sorting protein 3 isoform X1 [K20177]
112182158: vacuolar protein sorting-associated protein 8 homolog [K20178]
112185465: vacuolar protein-sorting-associated protein 11 homolog [K20179]
112187164: protein VACUOLELESS1 [K20180]
112188081: vacuolar sorting protein 18 [K20181]
112182342: vacuolar protein-sorting-associated protein 33 homolog [K20182]
112189129: vacuolar sorting protein 39 [K20183]
112190487: LOW QUALITY PROTEIN: vacuolar sorting protein 39-like [K20183]
112164544: vacuolar protein sorting-associated protein 41 homolog isoform X1 [K20184]
112172444: ras-related protein Rab7 [K07897; EC 3.6.5.2]
112173906: ras-related protein Rab7 [K07897; EC 3.6.5.2]
112189241: ras-related protein Rab7 isoform X1 [K07897; EC 3.6.5.2]
112190689: ras-related protein Rab7 [K07897; EC 3.6.5.2]
112183900: probable vacuolar amino acid transporter YPQ2 [K23678]
112194925: uncharacterized protein LOC112194925 [K23678]
112176928: arginase 1, mitochondrial [K01476; EC 3.5.3.1]
112176936: arginase 1, mitochondrial isoform X1 [K01476; EC 3.5.3.1]
112179727: ornithine decarboxylase [K01581; EC 4.1.1.17]
112191838: ornithine decarboxylase [K01581; EC 4.1.1.17]
112192756: ornithine decarboxylase [K01581; EC 4.1.1.17]
112194457: ornithine decarboxylase [K01581; EC 4.1.1.17]
112196134: ornithine decarboxylase [K01581; EC 4.1.1.17]
112186764: cytochrome b-c1 complex subunit Rieske-4, mitochondrial [K00411; EC 7.1.1.8]
112200715: cytochrome b-c1 complex subunit Rieske-4, mitochondrial [K00411; EC 7.1.1.8]
112170286: triacylglycerol lipase 1 [K01052; EC 3.1.1.13]
112174787: triacylglycerol lipase 2 [K01052; EC 3.1.1.13]
112184977: triacylglycerol lipase 2 [K01052; EC 3.1.1.13]
112186820: triacylglycerol lipase 2 [K01052; EC 3.1.1.13]
112187559: triacylglycerol lipase 2 [K01052; EC 3.1.1.13]
112188764: triacylglycerol lipase 2 isoform X1 [K01052; EC 3.1.1.13]
112190690: triacylglycerol lipase 2 [K01052; EC 3.1.1.13]
112194433: triacylglycerol lipase 2 [K01052; EC 3.1.1.13]
112194435: triacylglycerol lipase 2 [K01052; EC 3.1.1.13]
112194437: triacylglycerol lipase 2 [K01052; EC 3.1.1.13]
